A KEGG organism pathway
Organism: Streptomyces boninensis TBRC7755
Derived from the reference map by orthology, which does not show that the pathway is active here.
Only part of this genome's gene assignments is listed here.

Reaction sequence 1 (genes listed for only part of it):
(1) Phosphoenolpyruvate => Oxaloacetate. Orthophosphate + Oxaloacetate <=> H2O + Phosphoenolpyruvate + CO2 (R00345, EC 4.1.1.31). Catalysed by phosphoenolpyruvate carboxylase: ppc (ACNNMR_17795).
(2) Oxaloacetate => (S)-Malate. Reaction R00343.
(3) (S)-Malate <=> Pyruvate + CO2. Reaction R00216.
(4) Pyruvate => Phosphoenolpyruvate. ATP + Pyruvate + Orthophosphate <=> AMP + Phosphoenolpyruvate + Diphosphate (R00206, EC 2.7.9.1). Catalysed by pyruvate, orthophosphate dikinase: ppdK (ACNNMR_13210).

Further reactions:
  3-Phospho-D-glyceroyl phosphate => D-Glyceraldehyde 3-phosphate. D-Glyceraldehyde 3-phosphate + Orthophosphate + NAD+ <=> 3-Phospho-D-glyceroyl phosphate + NADH + H+ (R01061, EC 1.2.1.12). Catalysed by glyceraldehyde 3-phosphate dehydrogenase (phosphorylating): gap (ACNNMR_08895), gap (ACNNMR_41400).
  D-Glyceraldehyde 3-phosphate <=> Glycerone phosphate (R01015, EC 5.3.1.1). Catalysed by triosephosphate isomerase (TIM): tpiA (ACNNMR_08885).
  D-Fructose 1,6-bisphosphate => D-Fructose 6-phosphate. D-Fructose 1,6-bisphosphate + H2O <=> D-Fructose 6-phosphate + Orthophosphate (R00762, EC 3.1.3.11). Catalysed by fructose-1,6-bisphosphatase II: glpX (ACNNMR_28285).

Name of this pathway: Carbon fixation in photosynthetic organisms - Streptomyces boninensis TBRC7755
KEGG pathway sbon00710
Class: Metabolism > Energy metabolism
